EMBL GEMs Chitinilyticum litopenaei DSM 21440: Methionine Metabolism
Organism: Chitinilyticum litopenaei DSM 21440
11 reactions and 12 genes.
The model file names no subsystems; reactions are grouped by the subsystem or pathway that their identifiers have in BiGG, VMH, KEGG or MetaCyc, so a group may be only a fragment of its pathway.

1. Adenosylhomocysteinase, EC 3.3.1.1
   S-Adenosyl-L-homocysteine + H2O <-> Adenosine + L-Homocysteine  (cytosol)
   Genes: WP_028454764.1

2. Methionine synthase, EC 2.1.1.13
   5-Methyltetrahydrofolate + L-Homocysteine -> H+ + L-Methionine + 5,6,7,8-Tetrahydrofolate  (cytosol)
   Genes: WP_028456125.1 or WP_051305039.1

3. Methionine adenosyltransferase, EC 2.5.1.6
   ATP + H2O + L-Methionine -> S-Adenosyl-L-methionine + Phosphate + Diphosphate  (cytosol)
   Genes: WP_028456519.1

4. Methionine oxidation (spontaneous)
   Hydrogen peroxide + L-Methionine -> H2O + L-Methionine Sulfoxide  (cytosol)
   Genes: none (spontaneous)

5. L-methionine-S-oxide reductase, EC 1.8.4.14
   L-Methionine Sulfoxide + Reduced thioredoxin -> H2O + L-Methionine + Oxidized thioredoxin  (cytosol)
   Genes: WP_043648867.1 or (WP_028454907.1 and WP_043648867.1) or (WP_028455730.1 and WP_043648867.1)

6. Methionine oxidation 2 (spontaneous)
   Hydrogen peroxide + L-Methionine -> H2O + L-methionine-R-sulfoxide  (cytosol)
   Genes: none (spontaneous)

7. L-methionine-R-sulfoxide reductase, EC 1.8.4.14
   L-methionine-R-sulfoxide + Reduced thioredoxin -> H2O + L-Methionine + Oxidized thioredoxin  (cytosol)
   Genes: WP_043648867.1 or (WP_028454907.1 and WP_028455112.1) or (WP_028455112.1 and WP_028455730.1)

8. METS, EC 2.1.1.13
   5-Methyltetrahydrofolate + L-Homocysteine -> L-Methionine + 5,6,7,8-Tetrahydrofolate  (cytosol)
   Genes: WP_028456125.1 or WP_051305039.1

9. Cystathionine b-lyase, EC 4.4.1.8
   L-Cystathionine + H2O -> L-Homocysteine + Ammonium + Pyruvate  (cytosol)
   Genes: WP_028455998.1

10. Homoserine O trans acetylase, EC 2.3.1.31
   Acetyl-CoA + L-Homoserine <-> Coenzyme A + O Acetyl L homoserine  (cytosol)
   Genes: WP_028454037.1 and WP_028454038.1

11. O acetylhomoserine  thiol  lyase, EC 2.5.1.49
   Hydrogen sulfide + O Acetyl L homoserine -> Acetate + H+ + L-Homocysteine  (cytosol)
   Genes: WP_028455070.1

Genes: WP_028454764.1, WP_028455070.1, WP_028455998.1, WP_028454037.1, WP_028454038.1, WP_028456519.1, WP_028456125.1, WP_051305039.1, WP_043648867.1, WP_028454907.1, WP_028455730.1, WP_028455112.1